Pathway: Wnt signaling pathway - Rhipicephalus microplus (southern cattle tick)
KEGG pathway rmp04310
Organism: Rhipicephalus microplus (southern cattle tick) (Eukaryotes > Animals > other Arthropods > Chelicerates)
Projected from a reference pathway through KEGG orthologs, so not all of it need apply to this organism.
Class: Environmental Information Processing > Signal transduction

Interactions and regulation (reference wiring, genes placed by orthology):
  Key: -> activation, -| inhibition, => induced expression, =| repressed expression, --- binding, -+- dissociation, ..> indirect effect, -/- lost interaction, ... state change.
  por -> wg group (wg, 119187956 [WNT4], 119174516 [WNT5], 119159437 [WNT6], 119162265 [WNT8], 119174034 [WNT16])
  wg group -> fz2/119174338 [FZD4]/119174848 [FZD9_10]; arr
  arr --- fz2/119174338 [FZD4]/119174848 [FZD9_10]
  fz2/119174338 [FZD4]/119174848 [FZD9_10] ..> 119182088 [DVL]/119184698 [DVL]
  119182088 [DVL]/119184698 [DVL] -| 119172071 [GSK3B]/119179484 [GSK3B]
  119182088 [DVL]/119184698 [DVL] --- CkIIalpha/CkIIbeta
  119172071 [GSK3B]/119179484 [GSK3B] --- 119177150 [FRAT2]
  119172071 [GSK3B]/119179484 [GSK3B] -| arm (phosphorylation)
  119177150 [FRAT2] --- 119182088 [DVL]/119184698 [DVL]
  arm -> pan
  pan => 119180583 [JUN] group (119180583 [JUN], 119180758 [JUN], 119181604 [JUN], 119186342 [JUN]); 119164328 [CCND3]/119165135 [CCND3]/119165314 [CCND3]
  Notum -| wg group
  119181306 [SFRP5] -| wg group; fz2/119174338 [FZD4]/119174848 [FZD9_10]
  Pka-C1 --- 119164778 [PSEN1]/119167506 [PSEN1]
  Pka-C1 -| 119172071 [GSK3B]/119179484 [GSK3B]
  Pka-C1 phosphorylates arm
  119164778 [PSEN1]/119167506 [PSEN1] -> arm
  CkIalpha --- Axn; arm
  Axn --- 119180183 [CSNK1E]; 119182088 [DVL]/119184698 [DVL]; 119172071 [GSK3B]/119179484 [GSK3B]; 119171561 [APC]; arm
  119171561 [APC] --- arm; 119182088 [DVL]/119184698 [DVL]
  Sirt1 -| arm
  pont --- pan; arm
  Med -> pan
  nej --- pan
  nmo -| pan (phosphorylation)
  shf -| wg group
  119188220 [BAMBI]/119166365 [BAMBI] -> arr; fz2/119174338 [FZD4]/119174848 [FZD9_10] (binding/association)
  119188220 [BAMBI]/119166365 [BAMBI] -> 119182088 [DVL]/119184698 [DVL]
  119176802 [APCDD1] -| wg group; arr
  119176528 [NKD] -> 119182088 [DVL]/119184698 [DVL]
  119176528 [NKD] -| 119182088 [DVL]/119184698 [DVL]
  119182088 [DVL]/119184698 [DVL] ..> Rac1 group (Rac1, 119163601 [RAC1], 119178269 [RAC1], 119178750 [RAC1])
  119182088 [DVL]/119184698 [DVL] --- Vang; 119173870 [PRICKLE]
  119173870 [PRICKLE] --- Vang
  Rac1 group -> bsk
  119182654 [TP53]/119177246 [TP53] ..> 119180835 [SIAH1] group (119180835 [SIAH1], 119180886 [SIAH1], 119180899 [SIAH1], 119185529 [SIAH1], 119187309 [SIAH1], 119187782 [SIAH1], 119179261 [SIAH1], 119179271 [SIAH1])
  119180835 [SIAH1] group --- 119174236 [CACYBP]; arm
  119174236 [CACYBP] --- 119170653 [SKP1]/119165316 [SKP1]
  119170653 [SKP1]/119165316 [SKP1] --- ebi
  ebi --- 119171561 [APC]
  ebi ubiquitinates arm
  119171561 [APC] --- 119170653 [SKP1]/119165316 [SKP1]
  slmb ubiquitinates arm
  slmb --- 119170653 [SKP1]/119165316 [SKP1]
  119170653 [SKP1]/119165316 [SKP1] --- Cul1
  Cul1 --- Roc1a
  119163535 [SOX17] -| pan
  CtBP -| pan
  119183211 [GRO]/119183235 [GRO] -| pan
  p120ctn/119181307 [CTNND2] -| pan
  119182187 [RHOA] group (119182187 [RHOA], 119186789 [RHOA], 119162159 [RHOA], 119163602 [RHOA], 119163603 [RHOA], 119163604 [RHOA], 119176585 [RHOA], 119176753 [RHOA], 119178445 [RHOA]) ..> bsk
  119182187 [RHOA] group -+- DAAM
  DAAM --- 119182088 [DVL]/119184698 [DVL]
  fz2/119174338 [FZD4]/119174848 [FZD9_10] --- 119181246 [ROR1]; dnt
  119174516 [WNT5] -> fz2/119174338 [FZD4]/119174848 [FZD9_10]
  fz2/119174338 [FZD4]/119174848 [FZD9_10] ..> norpA/Plc21C
  norpA/Plc21C is linked to CaMKII, 119160794 [PPP3C]/119164171 [PPP3R] and 119180029 [PRKCA] via Calcium cation

Genes:
  por (119174396): protein-serine O-palmitoleoyltransferase porcupine-like [K00181; EC 2.3.1.250]
  wg (119165868): protein Wnt-1-like [K03209]
  119187956: protein Wnt-1-like [K00408]
  119174516: protein Wnt-5b-like [K00444]
  119159437: protein Wnt-6-like [K00445]
  119162265: protein Wnt-8a-like [K00714]
  119174034: protein wingless-like [K01558]
  Notum (119173626): palmitoleoyl-protein carboxylesterase notum1-like [K19882; EC 3.1.1.98]
  shf (119163021): protein shifted-like isoform X1 [K01691]
  119181306: secreted frizzled-related protein 5-like [K02222]
  rk (119170571): LOW QUALITY PROTEIN: follicle-stimulating hormone receptor-like [K08399]
  119174338: frizzled-4-like [K02354]
  fz2 (119176017): frizzled-5-like [K02375]
  119174848: frizzled-9-like [K02842]
  arr (119169145): low-density lipoprotein receptor-related protein 6-like [K03068]
  119188220: uncharacterized protein LOC119188220 [K10162]
  119166365: BMP and activin membrane-bound inhibitor homolog [K10162]
  119176802: protein APCDD1-like [K25812]
  119180183: casein kinase I-like [K08960; EC 2.7.11.1]
  119182088: LOW QUALITY PROTEIN: segment polarity protein dishevelled homolog DVL-3-like [K02353]
  119184698: segment polarity protein dishevelled homolog DVL-3-like isoform X1 [K02353]
  119177150: GSK-3-binding protein FRAT2-like [K03096]
  CkIIalpha (119177292): casein kinase II subunit alpha isoform X1 [K03097; EC 2.7.11.1]
  CkIIbeta (119161537): casein kinase II subunit beta [K03115]
  119176528: protein naked cuticle homolog 2-like isoform X1 [K03213]
  119172071: LOW QUALITY PROTEIN: glycogen synthase kinase-3 beta-like [K03083; EC 2.7.11.26]
  119179484: glycogen synthase kinase-3-like [K03083; EC 2.7.11.26]
  arm (119176035): armadillo segment polarity protein-like [K02105]
  Axn (119180247): axin-1-like [K04385]
  119171561: LOW QUALITY PROTEIN: uncharacterized protein LOC119171561 [K02085]
  CkIalpha (119175668): casein kinase I isoform X1 [K08957; EC 2.7.11.1]
  pan (119161120): transcription factor 7-like 2 isoform X1 [K04491]
  119172049: colorectal mutant cancer protein-like [K26734]
  Sirt1 (119161317): NAD-dependent protein deacetylase sirtuin-1-like isoform X1 [K11411; EC 2.3.1.286]
  119163535: transcription factor Sox-18A-like [K04495]
  CtBP (119175970): C-terminal-binding protein-like [K04496; EC 1.1.1.428]
  119183211: transducin-like enhancer protein 1 isoform X1 [K04497]
  119183235: transducin-like enhancer protein 4 isoform X1 [K04497]
  119181307: catenin delta-2-like [K23491]
  p120ctn (119181445): LOW QUALITY PROTEIN: armadillo repeat protein deleted in velo-cardio-facial syndrome homolog [K23491]
  nej (119179617): CREB-binding protein-like [K04498; EC 2.3.1.48]
  pont (119174597): ruvB-like 1 [K04499; EC 5.6.2.4]
  Med (119172204): mothers against decapentaplegic homolog 4-like isoform X1 [K04501]
  nmo (119172958): serine/threonine-protein kinase NLK-like [K04468; EC 2.7.11.24]
  119180583: LOW QUALITY PROTEIN: transcription factor AP-1-like [K04448]
  119180758: transcription factor AP-1-like [K04448]
  119181604: transcription factor AP-1-like [K04448]
  119186342: transcription factor AP-1-like [K04448]
  119164328: G1/S-specific cyclin-D2-like [K10152]
  119165135: G1/S-specific cyclin-D3-like [K10152]
  119165314: G1/S-specific cyclin-D2-like [K10152]
  119164778: presenilin-1-like [K04505; EC 3.4.23.-]
  119167506: presenilin-1-like isoform X1 [K04505; EC 3.4.23.-]
  Pka-C1 (119180549): cAMP-dependent protein kinase catalytic subunit 1 isoform X1 [K04345; EC 2.7.11.11]
  119182654: cellular tumor antigen p53-like isoform X1 [K04451]
  119177246: LOW QUALITY PROTEIN: cellular tumor antigen p53-like [K04451]
  119180835: E3 ubiquitin-protein ligase Siah1-like [K04506; EC 2.3.2.27]
  119180886: E3 ubiquitin-protein ligase Siah1-like [K04506; EC 2.3.2.27]
  119180899: E3 ubiquitin-protein ligase SIAH1-like [K04506; EC 2.3.2.27]
  119185529: E3 ubiquitin-protein ligase Siah1-like [K04506; EC 2.3.2.27]
  119187309: E3 ubiquitin-protein ligase Siah1-like [K04506; EC 2.3.2.27]
  119187782: E3 ubiquitin-protein ligase Siah2-like [K04506; EC 2.3.2.27]
  119179261: E3 ubiquitin-protein ligase Siah1-like [K04506; EC 2.3.2.27]
  119179271: E3 ubiquitin-protein ligase sina-like [K04506; EC 2.3.2.27]
  119174236: calcyclin-binding protein-like [K04507]
  119170653: S-phase kinase-associated protein 1 [K03094]
  119165316: S-phase kinase-associated protein 1-like [K03094]
  ebi (119186136): F-box-like/WD repeat-containing protein TBL1XR1 [K04508]
  slmb (119175984): F-box/WD repeat-containing protein 1A-like [K03362]
  Cul1 (119172077): cullin-1-like [K03347]
  Roc1a (119178187): RING-box protein 1A isoform X1 [K03868; EC 2.3.2.32]
  119181246: LOW QUALITY PROTEIN: tyrosine-protein kinase transmembrane receptor Ror-like [K05122; EC 2.7.10.1]
  dnt (119164815): tyrosine-protein kinase RYK-like [K05128; EC 2.7.10.1]
  Vang (119172455): vang-like protein 2 [K04510]
  119173870: protein prickle-like [K04511]
  DAAM (119164185): LOW QUALITY PROTEIN: disheveled-associated activator of morphogenesis 1-like [K04512]
  119182187: ras-like GTP-binding protein Rho1 [K04513]
  119186789: ras-like GTP-binding protein rhoA [K04513]
  119162159: rho-related GTP-binding protein RhoB-like [K04513]
  119163602: ras-like GTP-binding protein rhoA [K04513]
  119163603: ras-like GTP-binding protein rhoA isoform X1 [K04513]
  119163604: ras-like GTP-binding protein Rho1 isoform X1 [K04513]
  119176585: ras-like GTP-binding protein RHO [K04513]
  119176753: uncharacterized protein LOC119176753 [K04513]
  119178445: ras-like GTP-binding protein Rho1 [K04513]
  Rac1 (119180219): ras-related protein Rac1 [K04392]
  119163601: rac-like GTP-binding protein ARAC3 [K04392]
  119178269: ras-related C3 botulinum toxin substrate 2-like [K04392]
  119178750: ras-related C3 botulinum toxin substrate 1-like [K04392]
  bsk (119177229): stress-activated protein kinase JNK-like [K04440; EC 2.7.11.24]
  norpA (119167699): LOW QUALITY PROTEIN: 1-phosphatidylinositol 4,5-bisphosphate phosphodiesterase-like [K05858; EC 3.1.4.11]
  Plc21C (119167706): 1-phosphatidylinositol 4,5-bisphosphate phosphodiesterase classes I and II-like [K05858; EC 3.1.4.11]
  CaMKII (119184955): calcium/calmodulin-dependent protein kinase type II alpha chain-like [K04515; EC 2.7.11.17]
  119160794: serine/threonine-protein phosphatase 2B catalytic subunit 2-like isoform X1 [K04348; EC 3.1.3.16]
  119164171: calcineurin subunit B type 2 [K06268]
  119180029: protein kinase C, brain isozyme-like isoform X1 [K02677; EC 2.7.11.13]
